Protoporphyrin-IX biosynthesis in Neisseria iguanae

Class: Porphyrin-containing compound metabolism. Proteins placed by automatic annotation (unreviewed entries).

Sub-pathway: 5-aminolevulinate from L-glutamyl-tRNA(Glu)
Step 1 of 2: glutamyl-tRNA reductase (EC 1.2.1.70). Genes: hemA (C7N83_02250, A0A2P7U2F5)
  (S)-4-amino-5-oxopentanoate + tRNA(Glu) + NADP(+) = L-glutamyl-tRNA(Glu) + NADPH + H(+) [RHEA:12344]
Step 2 of 2: glutamate-1-semialdehyde 2,1-aminomutase (EC 5.4.3.8). Genes: hemL (C7N83_05685, A0A2P7U0K4)
  (S)-4-amino-5-oxopentanoate = 5-aminolevulinate [RHEA:14265]

Sub-pathway: coproporphyrinogen-III from 5-aminolevulinate
Step 1 of 4: porphobilinogen synthase (EC 4.2.1.24). Genes: C7N83_07430 (A0A2P7TZV0)
  2 5-aminolevulinate = porphobilinogen + 2 H2O + H(+) [RHEA:24064]
Step 2 of 4: hydroxymethylbilane synthase (EC 2.5.1.61). Genes: hemC (C7N83_02200, A0A2P7U2E7)
  4 porphobilinogen + H2O = hydroxymethylbilane + 4 NH4(+) [RHEA:13185]
Step 4 of 4: uroporphyrinogen decarboxylase (EC 4.1.1.37). Genes: hemE (C7N83_06475, A0A2P7U0B8)
  uroporphyrinogen III + 4 H(+) = coproporphyrinogen III + 4 CO2 [RHEA:19865]

Sub-pathway: protoporphyrinogen-IX from coproporphyrinogen-III (AdoMet route)
Step 1 of 1: coproporphyrinogen dehydrogenase (EC 1.3.98.3). Genes: hemN (C7N83_03430, A0A2P7U1T3)
  coproporphyrinogen III + 2 S-adenosyl-L-methionine = protoporphyrinogen IX + 2 5'-deoxyadenosine + 2 L-methionine + 2 CO2 [RHEA:15425]

Sub-pathway: protoporphyrinogen-IX from coproporphyrinogen-III (O2 route)
Step 1 of 1: coproporphyrinogen oxidase (EC 1.3.3.3). Genes: hemF (C7N83_03775, A0A2P7U1G9)
  coproporphyrinogen III + O2 + 2 H(+) = protoporphyrinogen IX + 2 CO2 + 2 H2O [RHEA:18257]

Sub-pathway: protoporphyrin-IX from protoporphyrinogen-IX
Step 1 of 1. Genes: C7N83_03000 (A0A2P7U206)
  protoporphyrinogen IX + 3 A = protoporphyrin IX + 3 AH2 [RHEA:62000]
